Pyrimidine metabolism in Herpetosiphon aurantiacus (strain ATCC 23779 / DSM 785)
Subsystem of Path2Models BMID000000140310, a genome-scale metabolic model of Herpetosiphon aurantiacus (strain ATCC 23779 / DSM 785). It holds 73 reactions and 66 genes.
The model assigns no subsystems; reactions are grouped by the KEGG pathway of their KEGG reaction, so a group may be only a fragment of its pathway. Arrows are two-way because the pipeline did not curate directions.

1. ATP:UMP phosphotransferase (MNXR56029_i), EC 2.7.4.14, 2.7.4.22, 2.7.4.25, 2.7.4.4
   UDP + ADP <=> ATP + UMP(2-)  (intracellular)
   Genes: Haur_4959 or Haur_3142 or MetaCyc_GHYA_150_MONOMER or MetaCyc_GHYA_2313_MONOMER or MetaCyc_GHYA_5022_MONOMER or MetaCyc_GHYA_3174_MONOMER

2. UMP:diphosphate phospho-alpha-D-ribosyltransferase (MNXR56037_i), EC 2.4.2.9
   uracil + 5-phosphoribosyl diphosphate <=> diphosphate(3-) + UMP(2-)  (intracellular)
   Genes: Haur_0377 or Haur_3990 or MetaCyc_GHYA_380_MONOMER or MetaCyc_GHYA_4032_MONOMER

3. Orotidine-5'-phosphate:diphosphate phospho-alpha-D-ribosyl-transferase (MNXR55810_i), EC 2.4.2.10
   orotate + 5-phosphoribosyl diphosphate <=> diphosphate(3-) + orotidine 5'-phosphate(3-)  (intracellular)
   Genes: Haur_2888 or MetaCyc_GHYA_2919_MONOMER

4. orotidine-5'-phosphate carboxy-lyase (UMP-forming) (MNXR3967_i), EC 4.1.1.23
   H(+) + orotidine 5'-phosphate(3-) <=> CO(2) + UMP(2-)  (intracellular)
   Genes: Haur_1444 or MetaCyc_GHYA_1466_MONOMER

5. ATP:uridine 5'-phosphotransferase (MNXR5306_i), EC 2.7.1.48
   H(+) + ADP + UMP(2-) <=> uridine + ATP  (intracellular)
   Genes: Haur_0823 or MetaCyc_GHYA_837_MONOMER

6. UTP:uridine 5'-phosphotransferase (MNXR59210_i), EC 2.7.1.48
   2 H(+) + UDP + UMP(2-) <=> UTP (3-) + uridine  (intracellular)
   Genes: Haur_0823

7. GTP:uridine 5'-phosphotransferase (MNXR56043_i), EC 2.7.1.48
   H(+) + uridine + GTP <=> H(+) + GDP(2-) + UMP(2-)  (intracellular)
   Genes: Haur_0823 or MetaCyc_GHYA_837_MONOMER

8. GTP:cytidine 5'-phosphotransferase (MNXR55181_i), EC 2.7.1.-, 2.7.1.48
   H(+) + cytidine + GTP <=> H(+) + GDP(2-) + CMP  (intracellular)
   Genes: Haur_0823

9. ITP:uridine 5'-phosphotransferase (MNXR56044_i), EC 2.7.1.48
   2 H(+) + UMP(2-) + IDP <=> uridine + ITP(3-)  (intracellular)
   Genes: Haur_0823

10. ITP:cytidine 5'-phosphotransferase (MNXR59209_i), EC 2.7.1.48
   2 H(+) + CMP + IDP <=> cytidine + ITP(3-)  (intracellular)
   Genes: Haur_0823

11. ATP:cytidine 5'-phosphotransferase (MNXR1376_i), EC 2.7.1.-, 2.7.1.48, 2.7.1.76
   H(+) + CMP + ADP <=> ATP + cytidine  (intracellular)
   Genes: Haur_0823

12. UTP:cytidine 5'-phosphotransferase (MNXR59163_i), EC 2.7.1.48
   2 H(+) + UDP + CMP <=> UTP (3-) + cytidine  (intracellular)
   Genes: Haur_0823

13. dATP:cytidine 5'-phosphotransferase (MNXR59265_i), EC 2.7.1.48
   H(+) + CMP + dADP <=> dATP + cytidine  (intracellular)
   Genes: Haur_0823

14. dGTP:cytidine 5'-phosphotransferase (MNXR59318_i), EC 2.7.1.48
   2 H(+) + CMP + dGDP <=> cytidine + dGTP(3-)  (intracellular)
   Genes: Haur_0823

15. dTTP:cytidine 5'-phosphotransferase (MNXR59319_i), EC 2.7.1.48
   2 H(+) + dTDP + CMP <=> cytidine + dTTP(3-)  (intracellular)
   Genes: Haur_0823

16. dCTP:cytidine 5'-phosphotransferase (MNXR59359_i), EC 2.7.1.48
   2 H(+) + CMP + dCDP <=> cytidine + dCTP(3-)  (intracellular)
   Genes: Haur_0823

17. dUTP:cytidine 5'-phosphotransferase (MNXR59360_i), EC 2.7.1.48
   2 H(+) + CMP + dUDP <=> cytidine + dUTP(3-)  (intracellular)
   Genes: Haur_0823

18. Cytidine-5'-monophosphate phosphohydrolase (MNXR3877_i), EC 3.1.3.1, 3.1.3.2, 3.1.3.5
   H2O + CMP <=> cytidine + phosphate  (intracellular)
   Genes: Haur_2149 or Haur_4690

19. Cytidine aminohydrolase (MNXR1374_i), EC 3.5.4.5
   H(+) + H2O + cytidine <=> NH4(+) + uridine  (intracellular)
   Genes: Haur_4587 or MetaCyc_GHYA_4642_MONOMER

20. CTP aminohydrolase (MNXR1476_i), EC 3.5.4.13
   H(+) + H2O + CTP(3-) <=> UTP (3-) + NH4(+)  (intracellular)
   Genes: Haur_1314

21. UTP:ammonia ligase (ADP-forming) (MNXR1317_i), EC 6.3.4.2
   2 H(+) + CTP(3-) + ADP + phosphate <=> UTP (3-) + NH4(+) + ATP  (intracellular)
   Genes: Haur_1743

22. dCTP aminohydrolase (MNXR1475_i), EC 3.5.4.13, 3.5.4.14
   H(+) + H2O + dCTP(3-) <=> NH4(+) + dUTP(3-)  (intracellular)
   Genes: Haur_1314 or MetaCyc_GHYA_1337_MONOMER

23. dUTP:uridine 5'-phosphotransferase (MNXR59355_i), EC 2.7.1.48
   2 H(+) + dUDP + UMP(2-) <=> uridine + dUTP(3-)  (intracellular)
   Genes: Haur_0823

24. ATP:dUDP phosphotransferase (MNXR55763_i), EC 2.7.4.6
   H(+) + ATP + dUDP <=> dUTP(3-) + ADP  (intracellular)
   Genes: Haur_4224

25. dUTP nucleotidohydrolase (MNXR1816_i), EC 3.6.1.19, 3.6.1.23
   H2O + dUTP(3-) <=> H(+) + diphosphate(3-) + dUMP  (intracellular)
   Genes: Haur_0950 or MetaCyc_GHYA_1337_MONOMER

26. ATP:dUMP phosphotransferase (MNXR56041_i), EC 2.7.4.14, 2.7.4.22, 2.7.4.25, 2.7.4.4, 2.7.4.9, 2.7.4.-
   dUDP + ADP <=> dUMP + ATP  (intracellular)
   Genes: Haur_0498

27. ATP:deoxyuridine 5'-phosphotransferase (MNXR1812_i), EC 2.7.1.21, 2.7.1.76
   H(+) + dUMP + ADP <=> ATP + 2'-deoxyuridine  (intracellular)
   Genes: Haur_2667 or MetaCyc_GHYA_2697_MONOMER

28. Deoxycytidine aminohydrolase (MNXR1478_i), EC 3.5.4.14, 3.5.4.5
   H(+) + H2O + 2'-deoxycytidine <=> NH4(+) + 2'-deoxyuridine  (intracellular)
   Genes: Haur_4587

29. deoxyuridine:orthophosphate 2-deoxy-D-ribosyltransferase (MNXR1813_i), EC 2.4.2.1, 2.4.2.2, 2.4.2.23, 2.4.2.4
   2'-deoxyuridine + phosphate <=> uracil + 2-deoxy-alpha-D-ribose 1-phosphate(2-)  (intracellular)
   Genes: Haur_2710 or MetaCyc_GHYA_4229_MONOMER

30. thymidine:phosphate deoxy-alpha-D-ribosyltransferase (MNXR5093_i), EC 2.4.2.2, 2.4.2.4
   thymidine + phosphate <=> thymine + 2-deoxy-alpha-D-ribose 1-phosphate(2-)  (intracellular)
   Genes: MetaCyc_GHYA_4229_MONOMER

31. uracil hydro-lyase (adding D-ribose 5-phosphate;pseudouridine-5'-phosphate-forming) (MNXR56054_i), EC 3.2.-.-, 4.2.1.70
   H2O + pseudouridine 5'-phosphate(2-) <=> uracil + D-ribose 5-phosphate  (intracellular)
   Genes: Haur_3009

32. Uridine:phosphate alpha-D-ribosyltransferase (MNXR4548_i), EC 2.4.2.2, 2.4.2.3
   uridine + phosphate <=> uracil + alpha-D-ribose 1-phosphate(2-)  (intracellular)
   Genes: MetaCyc_GHYA_4229_MONOMER

33. Cytidine:orthophosphate alpha-D-ribosyltransferase (MNXR4547_i), EC 2.4.2.2
   cytidine + phosphate <=> alpha-D-ribose 1-phosphate(2-) + cytosine  (intracellular)
   Genes: Haur_4182

34. Cytidine ribohydrolase (MNXR57736_i), EC 3.2.2.1, 3.2.2.3, 3.2.2.8
   H2O + cytidine <=> beta-D-ribose + cytosine  (intracellular)
   Genes: Haur_4182

35. Cytosine aminohydrolase (MNXR1306_i), EC 3.5.4.1
   H(+) + H2O + cytosine <=> NH4(+) + uracil  (intracellular)

36. 5,10-Methylenetetrahydrofolate:dUMP C-methyltransferase (MNXR5095_i), EC 2.1.1.45
   (6R)-5,10-methylenetetrahydrofolate + dUMP <=> dTMP + dihydrofolate(2-)  (intracellular)
   Genes: MetaCyc_GHYA_4354_MONOMER

37. ATP:dTMP phosphotransferase (MNXR55303_i), EC 2.7.4.12, 2.7.4.9
   dTDP + ADP <=> dTMP + ATP  (intracellular)
   Genes: Haur_0498 or MetaCyc_GHYA_504_MONOMER

38. Thymidylate 5'-phosphohydrolase (MNXR3878_i), EC 3.1.3.35, 3.1.3.5
   H2O + dTMP <=> thymidine + phosphate  (intracellular)
   Genes: Haur_2149 or Haur_4690

39. ATP:thymidine 5'-phosphotransferase (MNXR5091_i), EC 2.7.1.21
   H(+) + dTMP + ADP <=> ATP + thymidine  (intracellular)
   Genes: Haur_2667 or MetaCyc_GHYA_2697_MONOMER

40. UTP:RNA uridylyltransferase (MNXR59158_i), EC 2.7.7.48, 2.7.7.52, 2.7.7.6
   diphosphate(3-) + A 3'-phosphopolynucleotide <=> UTP (3-) + A 3'-phosphopolynucleotide  (intracellular)
   Genes: Haur_0242 or Haur_0244 or Haur_4940

41. polyribonucleotide:phosphate uridylyltransferase (MNXR59153_i), EC 2.7.7.8
   UDP + A 3'-phosphopolynucleotide <=> A 3'-phosphopolynucleotide + phosphate  (intracellular)
   Genes: Haur_3880

42. CTP:RNA cytidylyltransferase (DNA-directed) (MNXR59157_i), EC 2.7.7.48, 2.7.7.6
   A 3'-phosphopolynucleotide + CTP(3-) <=> diphosphate(3-) + A 3'-phosphopolynucleotide  (intracellular)
   Genes: Haur_0242 or Haur_0244 or Haur_4940

43. polyribonucleotide:phosphate cytidylyltransferase (MNXR59155_i), EC 2.7.7.8
   CDP + A 3'-phosphopolynucleotide <=> A 3'-phosphopolynucleotide + phosphate  (intracellular)
   Genes: Haur_3880

44. Deoxycytidine triphosphate:DNA deoxynucleotidyltransferase (DNA-directed) (MNXR14584_i), EC 2.7.7.7
   diphosphate(3-) + DNA <=> dCTP(3-) + DNA  (intracellular)
   Genes: Haur_0069 or Haur_0791 or Haur_1004 or Haur_1513 or Haur_3857 or Haur_3922 or Haur_4260

45. dCTP:uridine 5'-phosphotransferase (MNXR59354_i), EC 2.7.1.48
   2 H(+) + dCDP + UMP(2-) <=> uridine + dCTP(3-)  (intracellular)
   Genes: Haur_0823

46. ATP:dCDP phosphotransferase (MNXR55764_i), EC 2.7.4.6
   H(+) + ATP + dCDP <=> dCTP(3-) + ADP  (intracellular)
   Genes: Haur_4224 or MetaCyc_GHYA_4271_MONOMER

47. dATP:uridine 5'-phosphotransferase (MNXR59266_i), EC 2.7.1.48
   H(+) + dADP + UMP(2-) <=> dATP + uridine  (intracellular)
   Genes: Haur_0823

48. dGTP:uridine 5'-phosphotransferase (MNXR59295_i), EC 2.7.1.48
   2 H(+) + dGDP + UMP(2-) <=> uridine + dGTP(3-)  (intracellular)
   Genes: Haur_0823

49. dTTP:uridine 5'-phosphotransferase (MNXR59320_i), EC 2.7.1.48
   2 H(+) + dTDP + UMP(2-) <=> uridine + dTTP(3-)  (intracellular)
   Genes: Haur_0823

50. deoxythymidine triphosphate:DNA deoxynucleotidyltransferase (DNA-directed) (MNXR14585_i), EC 2.7.7.7
   diphosphate(3-) + DNA <=> dTTP(3-) + DNA  (intracellular)
   Genes: Haur_0069 or Haur_0791 or Haur_1004 or Haur_1513 or Haur_3857 or Haur_3922 or Haur_4260

51. ATP:dTDP phosphotransferase (MNXR55761_i), EC 2.7.4.6
   H(+) + dTDP + ATP <=> dTTP(3-) + ADP  (intracellular)
   Genes: Haur_4224 or MetaCyc_GHYA_4271_MONOMER

52. Uridine 5'-monophosphate phosphohydrolase (MNXR3875_i), EC 3.1.3.1, 3.1.3.2, 3.1.3.25, 3.1.3.31, 3.1.3.5, 3.1.4.16
   H2O + UMP(2-) <=> uridine + phosphate  (intracellular)
   Genes: Haur_2149 or Haur_4690

53. Uridine triphosphate pyrophosphohydrolase (MNXR3903_i), EC 3.1.3.31, 3.1.4.1, 3.6.1.19, 3.6.1.23, 3.6.1.8, 3.6.1.9
   H(+) + diphosphate(3-) + UMP(2-) <=> UTP (3-) + H2O  (intracellular)
   Genes: Haur_0950

54. ATP:UDP phosphotransferase (MNXR55759_i), EC 2.7.4.6
   H(+) + UDP + ATP <=> UTP (3-) + ADP  (intracellular)
   Genes: Haur_4224 or MetaCyc_GHYA_4271_MONOMER

55. UTP:L-glutamine amido-ligase (ADP-forming) (MNXR32700_i), EC 6.3.4.2
   2 H(+) + CTP(3-) + ADP + L-glutamate + phosphate <=> UTP (3-) + H2O + ATP + L-glutamine zwitterion  (intracellular)
   Genes: Haur_1743 or MetaCyc_GHYA_1770_MONOMER

56. hydrogen-carbonate:L-glutamine amido-ligase (ADP-forming, carbamate-phosphorylating) (MNXR33037_i), EC 6.3.5.5
   H2O + 2 ATP + L-glutamine zwitterion + bicarbonate <=> 2 H(+) + carbamoyl phosphate(2-) + 2 ADP + L-glutamate + phosphate  (intracellular)
   Genes: Haur_0060 or Haur_4242 or MetaCyc_GHYA_60_MONOMER or MetaCyc_GHYA_2656_MONOMER or MetaCyc_GHYA_4289_MONOMER

57. carbamoyl-phosphate:L-aspartate carbamoyltransferase (MNXR856_i), EC 2.1.3.2
   H(+) + N-carbamoyl-L-aspartate(2-) + phosphate <=> carbamoyl phosphate(2-) + L-aspartate(1-)  (intracellular)
   Genes: Haur_3992 or MetaCyc_GHYA_4034_MONOMER

58. (S)-dihydroorotate:fumarate oxidoreductase (MNXR9364_i), EC 1.3.98.1
   orotate + succinate(2-) <=> (S)-dihydroorotate + fumarate(2-)  (intracellular)
   Genes: Haur_4359 or MetaCyc_GHYA_4412_MONOMER

59. (S)-dihydroorotate amidohydrolase (MNXR1576_i), EC 3.5.2.3
   H2O + (S)-dihydroorotate <=> H(+) + N-carbamoyl-L-aspartate(2-)  (intracellular)
   Genes: Haur_4100 or MetaCyc_GHYA_4146_MONOMER

60. (S)-dihydroorotate:quinone oxidoreductase (MNXR59294_i), EC 1.3.5.2
   orotate + a quinol <=> a quinone + (S)-dihydroorotate  (intracellular)
   Genes: Haur_4359

61. (S)-dihydroorotate:NAD+ oxidoreductase (MNXR5700_i), EC 1.3.1.14, 1.3.3.2, 1.3.99.11
   H(+) + NADH(2-) + orotate <=> (S)-dihydroorotate + NAD(+)  (intracellular)
   Genes: Haur_4359 or MetaCyc_GHYA_4412_MONOMER

62. 2',3'-Cyclic UMP 3'-nucleotidohydrolase (MNXR34_i), EC 3.1.4.16
   H2O + 2',3'-cyclic UMP <=> H(+) + 3'-UMP  (intracellular)
   Genes: Haur_4363

63. 2',3'-Cyclic CMP 3'-nucleotidohydrolase (MNXR35_i), EC 3.1.4.16
   H2O + 2',3'-cyclic CMP <=> H(+) + 3'-CMP  (intracellular)
   Genes: Haur_4363

64. 3-hydroxypropionate:NADP+ oxidoreductase (MNXR8993_i), EC 1.1.1.-, 1.1.1.298
   H(+) + 3-oxopropanoate + NADPH <=> NADP(+) + 3-hydroxypropanoate  (intracellular)

65. NADPH:oxidized-thioredoxin oxidoreductase (MNXR5117_i), EC 1.6.4.5, 1.8.1.9
   H(+) + thioredoxin disulfide + NADPH <=> thioredoxin + NADP(+)  (intracellular)
   Genes: Haur_0078 or Haur_3815

66. 2'-Deoxyuridine 5'-diphosphate:oxidized-thioredoxin 2'-oxidoreductase (MNXR55892_i), EC 1.17.4.1
   thioredoxin + UDP <=> thioredoxin disulfide + H2O + dUDP  (intracellular)
   Genes: Haur_2574 or Haur_2575 or Haur_4766 or MetaCyc_GHYA_2602_MONOMER or MetaCyc_GHYA_2603_MONOMER

67. 2'-Deoxycytidine diphosphate:oxidized-thioredoxin 2'-oxidoreductase (MNXR55890_i), EC 1.17.4.1
   thioredoxin + CDP <=> thioredoxin disulfide + H2O + dCDP  (intracellular)
   Genes: Haur_2574 or Haur_2575 or Haur_4766

68. ATP:dCMP phosphotransferase (MNXR55188_i), EC 2.7.4.14, 2.7.4.25, 2.7.4.-
   dCDP + ADP <=> dCMP(2-) + ATP  (intracellular)
   Genes: Haur_3142 or MetaCyc_GHYA_3174_MONOMER

69. 2'-Deoxycytidine 5'-monophosphate phosphohydrolase (MNXR3876_i), EC 3.1.3.-, 3.1.3.5
   H2O + dCMP(2-) <=> 2'-deoxycytidine + phosphate  (intracellular)
   Genes: Haur_2149 or Haur_4690

70. dCDP nucleotidohydrolase (MNXR55753_i), EC 3.6.1.12, 3.6.1.15, 3.6.1.19, 3.6.1.6, 3.6.1.9
   H2O + dCDP <=> H(+) + dCMP(2-) + phosphate  (intracellular)
   Genes: Haur_3142

71. ATP:CDP phosphotransferase (MNXR55760_i), EC 2.7.4.3, 2.7.4.6
   H(+) + CDP + ATP <=> CTP(3-) + ADP  (intracellular)
   Genes: Haur_4224 or MetaCyc_GHYA_4271_MONOMER

72. CTP phosphohydrolase (MNXR55788_i), EC 3.1.3.2, 3.1.3.8, 3.1.4.16, 3.1.4.37, 3.6.1.15, 3.6.1.28, 3.6.1.3, 3.6.1.5, 3.6.1.6, 3.6.1.9, 3.6.3.44, 3.6.4.1, 3.6.4.12, 3.6.4.13, 3.6.4.2, 3.6.4.8, 3.6.4.9
   H2O + CTP(3-) <=> H(+) + CDP + phosphate  (intracellular)

73. ATP:CMP phosphotransferase (MNXR55182_i), EC 2.7.4.14, 2.7.4.25, 2.7.4.3
   CDP + ADP <=> ATP + CMP  (intracellular)
   Genes: Haur_3142 or MetaCyc_GHYA_3174_MONOMER

Genes: Haur_2574, Haur_2575, Haur_4766, MetaCyc_GHYA_2602_MONOMER, MetaCyc_GHYA_2603_MONOMER, Haur_4959, Haur_3142, MetaCyc_GHYA_150_MONOMER, MetaCyc_GHYA_2313_MONOMER, MetaCyc_GHYA_5022_MONOMER, MetaCyc_GHYA_3174_MONOMER, Haur_0060, Haur_4242, MetaCyc_GHYA_60_MONOMER, MetaCyc_GHYA_2656_MONOMER, MetaCyc_GHYA_4289_MONOMER, Haur_3992, MetaCyc_GHYA_4034_MONOMER, Haur_4100, MetaCyc_GHYA_4146_MONOMER, Haur_4359, MetaCyc_GHYA_4412_MONOMER, Haur_2888, MetaCyc_GHYA_2919_MONOMER, Haur_3880, Haur_0242, Haur_0244, Haur_4940, Haur_4224, MetaCyc_GHYA_4271_MONOMER, Haur_1314, Haur_1743, MetaCyc_GHYA_1770_MONOMER, Haur_0377, Haur_3990, MetaCyc_GHYA_380_MONOMER, MetaCyc_GHYA_4032_MONOMER, Haur_0823, MetaCyc_GHYA_837_MONOMER, Haur_2149, Haur_4690, Haur_4587, MetaCyc_GHYA_4642_MONOMER, Haur_4182, Haur_0078, Haur_3815, MetaCyc_GHYA_1337_MONOMER, Haur_0069, Haur_0791, Haur_1004, Haur_1513, Haur_3857, Haur_3922, Haur_4260, Haur_0498, Haur_2667, MetaCyc_GHYA_2697_MONOMER, Haur_2710, MetaCyc_GHYA_4229_MONOMER, MetaCyc_GHYA_504_MONOMER, Haur_1444, MetaCyc_GHYA_1466_MONOMER, Haur_4363, Haur_0950, Haur_3009, MetaCyc_GHYA_4354_MONOMER